L-arginine biosynthesis in Brevibacillus fortis

Class: Amino-acid biosynthesis. Proteins placed by automatic annotation (unreviewed entries).

Sub-pathway: N(2)-acetyl-L-ornithine from L-glutamate
Step 2 of 4: acetylglutamate kinase (EC 2.7.2.8). Genes: argB (C7R93_06710, A0A2P7VGQ1)
  N-acetyl-L-glutamate + ATP = N-acetyl-L-glutamyl 5-phosphate + ADP [RHEA:14629]
Step 3 of 4: N-acetyl-gamma-glutamyl-phosphate reductase (EC 1.2.1.38). Genes: argC (C7R93_06705, A0A2P7VGM9)
  N-acetyl-L-glutamate 5-semialdehyde + phosphate + NADP(+) = N-acetyl-L-glutamyl 5-phosphate + NADPH + H(+) [RHEA:21588]
Step 4 of 4: acetylornithine transaminase (EC 2.6.1.11). Genes: argD (C7R93_06715, A0A2P7VGV5)
  N(2)-acetyl-L-ornithine + 2-oxoglutarate = N-acetyl-L-glutamate 5-semialdehyde + L-glutamate [RHEA:18049]

Sub-pathway: carbamoyl phosphate from bicarbonate
Step 1 of 1: carbamoyl-phosphate synthase (glutamine-hydrolyzing) (EC 6.3.5.5). Genes: carA (C7R93_10300, A0A2P7VBH5), carA (C7R93_06720, A0A2P7VGM3)
  hydrogencarbonate + L-glutamine + 2 ATP + H2O = carbamoyl phosphate + L-glutamate + 2 ADP + phosphate + 2 H(+) [RHEA:18633]
  L-glutamine + H2O = L-glutamate + NH4(+) [RHEA:15889]
Step 1 of 1: carbamoyl-phosphate synthase (glutamine-hydrolyzing) (EC 6.3.5.5); carbamoyl-phosphate synthase (ammonia) (EC 6.3.4.16). Genes: carB (C7R93_10305, A0A2P7VBH4), carB (C7R93_06725, A0A2P7VGQ3)
  hydrogencarbonate + L-glutamine + 2 ATP + H2O = carbamoyl phosphate + L-glutamate + 2 ADP + phosphate + 2 H(+) [RHEA:18633]
  hydrogencarbonate + NH4(+) + 2 ATP = carbamoyl phosphate + 2 ADP + phosphate + 2 H(+) [RHEA:18029]

Sub-pathway: L-arginine from L-ornithine and carbamoyl phosphate
Step 2 of 3: argininosuccinate synthase (EC 6.3.4.5). Genes: argG (C7R93_06750, A0A2P7VGM0)
  L-citrulline + L-aspartate + ATP = 2-(N(omega)-L-arginino)succinate + AMP + diphosphate + H(+) [RHEA:10932]
Step 3 of 3: argininosuccinate lyase (EC 4.3.2.1). Genes: argH (C7R93_27815, A0A2P7UIP6), argH (C7R93_06755, A0A2P7VGS8)
  2-(N(omega)-L-arginino)succinate = fumarate + L-arginine [RHEA:24020]

Not placed at a step:
Other members. Genes: C7R93_22480 (A0A2P7UT40), argR (C7R93_04320, A0A2P7VL07)
